A KEGG organism pathway
Organism: Candidatus Nitronauta litoralis (Prokaryotes > Bacteria > Nitrospinota > Nitronauta)
Derived from the reference map by orthology, which does not show that the pathway is active here.
Only part of this genome's gene assignments is listed here.

[Reactions]
* L-Tyrosine <=> 3-(4-Hydroxyphenyl)pyruvate. L-Tyrosine + 2-Oxoglutarate <=> 3-(4-Hydroxyphenyl)pyruvate + L-Glutamate (R00734, EC 2.6.1.1, 2.6.1.9). Catalysed by aspartate aminotransferase: G3M70_05455; histidinol-phosphate aminotransferase: hisC (G3M70_15070); aspartate aminotransferase: G3M70_08680.
* Prephenate => 3-(4-Hydroxyphenyl)pyruvate. Prephenate + NAD+ <=> 3-(4-Hydroxyphenyl)pyruvate + CO2 + NADH + H+ (R01728, EC 1.3.1.12). Catalysed by prephenate dehydrogenase: G3M70_05580.

Name of this pathway: Novobiocin biosynthesis - Candidatus Nitronauta litoralis
KEGG pathway nli00401
Class: Metabolism > Biosynthesis of other secondary metabolites
